NADH dehydrogenase in Undibacterium parvum DSM 23061

Genome GCF_003955735.1 (Betaproteobacteria); 14 of 15 orthologous groups present.

- NuoB, NADH:ubiquinone oxidoreductase 20 kD subunit (chain B) or related Fe-S oxidoreductase (COG0377; EC 7.1.1.2): EJN92_RS01680 (WP_126126247.1, 158 aa)
- NuoD, NADH:ubiquinone oxidoreductase 49 kD subunit (chain D) (COG0649; EC 7.1.1.2): EJN92_RS01670 (WP_126126245.1, 417 aa)
- NuoK, NADH:ubiquinone oxidoreductase subunit 11 or 4L (chain K) (COG0713; EC 7.1.1.2): EJN92_RS01635 (WP_126126238.1, 102 aa)
- NuoA, NADH:ubiquinone oxidoreductase subunit 3 (chain A) (COG0838; EC 7.1.1.2): EJN92_RS01685 (WP_126126248.1, 119 aa)
- NuoJ, NADH:ubiquinone oxidoreductase subunit 6 (chain J) (COG0839; EC 7.1.1.2): EJN92_RS01640 (WP_126126239.1, 208 aa)
- NuoC, NADH:ubiquinone oxidoreductase 27 kD subunit (chain C) (COG0852; EC 7.1.1.2): EJN92_RS01675 (WP_126126246.1, 199 aa)
- NuoH, NADH:ubiquinone oxidoreductase subunit 1 (chain H) (COG1005; EC 7.1.1.2): EJN92_RS01650 (WP_126126241.1, 356 aa)
- NuoN, NADH:ubiquinone oxidoreductase subunit 2 (chain N) (COG1007; EC 7.1.1.2): EJN92_RS01620 (WP_194074981.1, 490 aa)
- NuoM, NADH:ubiquinone oxidoreductase subunit 4 (chain M) (COG1008; EC 7.1.1.2): EJN92_RS01625 (WP_126126236.1, 497 aa)
- NuoL, Membrane H+-translocase/NADH:ubiquinone oxidoreductase subunit 5 (chain L)/Multisubunit Na+/H+ antiporter, MnhA subunit (COG1009; EC 7.1.1.2): EJN92_RS01630 (WP_126126237.1, 684 aa), EJN92_RS13890 (WP_126128372.1, 1008 aa)
- NuoG, NADH dehydrogenase/NADH:ubiquinone oxidoreductase 75 kD subunit (chain G) (COG1034; EC 7.1.1.2): EJN92_RS01655 (WP_126126242.1, 775 aa)
- NuoI, Formate hydrogenlyase subunit 6/NADH:ubiquinone oxidoreductase 23 kD subunit (chain I) (COG1143; EC 7.1.1.2): EJN92_RS01645 (WP_126126240.1, 162 aa), EJN92_RS12010 (WP_126128041.1, 87 aa)
- NuoF, NADH:ubiquinone oxidoreductase, NADH-binding 51 kD subunit (chain F) (COG1894; EC 7.1.1.2): EJN92_RS01660 (WP_126126243.1, 431 aa), EJN92_RS04545 (WP_126126723.1, 571 aa)
- NuoE, NADH:ubiquinone oxidoreductase 24 kD subunit (chain E) (COG1905; EC 7.1.1.2): EJN92_RS01665 (WP_126126244.1, 162 aa), EJN92_RS04545 (WP_126126723.1, 571 aa)
Not found in this genome: NDUFA12 (COG3761)
